A KEGG organism pathway
Organism: Pseudomonas asiatica (Prokaryotes > Bacteria > other Gammaproteobacteria > Pseudomonas)
Genes are placed on KEGG's reference pathway by orthology. The organism may not use every step.

[Reaction sequence 1 (genes listed for only part of it)]
1) Acetyl-CoA <=> Acetoacetyl-CoA. 2 Acetyl-CoA <=> CoA + Acetoacetyl-CoA (R00238, EC 2.3.1.9). Catalysed by acetyl-CoA C-acetyltransferase: LG197_00625, LG197_08100, LG197_13970, LG197_21695.
2) Acetoacetyl-CoA + Acetyl-CoA => (S)-3-Hydroxy-3-methylglutaryl-CoA. Reaction R01978. No gene is listed for this step.
3) (S)-3-Hydroxy-3-methylglutaryl-CoA => Acetoacetate + Acetyl-CoA. (S)-3-Hydroxy-3-methylglutaryl-CoA <=> Acetyl-CoA + Acetoacetate (R01360, EC 4.1.3.4). Catalysed by hydroxymethylglutaryl-CoA lyase: LG197_20750.
4) Acetoacetate <=> (R)-3-Hydroxybutanoate. (R)-3-Hydroxybutanoate + NAD+ <=> Acetoacetate + NADH + H+ (R01361, EC 1.1.1.30). Catalysed by 3-hydroxybutyrate dehydrogenase: hbdH (LG197_18695).
5) From the product of step 3: Acetoacetate => Acetone. Reaction R01366. No gene is listed for this step.

[Further reactions]
4-Aminobutanoate <=> Succinate semialdehyde. 4-Aminobutanoate + 2-Oxoglutarate <=> Succinate semialdehyde + L-Glutamate (R01648, EC 2.6.1.19). Catalysed by 5-aminovalerate/4-aminobutyrate aminotransferase: gabT (LG197_06160).
Succinate semialdehyde => Succinate. Succinate semialdehyde + NAD+ + H2O <=> Succinate + NADH + H+ (R00713, EC 1.2.1.16, 1.2.1.24). Catalysed by succinate-semialdehyde dehydrogenase / glutarate-semialdehyde dehydrogenase: gabD (LG197_06155); succinate-semialdehyde dehydrogenase: LG197_19460.
Succinate semialdehyde => Succinate. Succinate semialdehyde + NADP+ + H2O <=> Succinate + NADPH + H+ (R00714, EC 1.2.1.16, 1.2.1.79). Catalysed by succinate-semialdehyde dehydrogenase / glutarate-semialdehyde dehydrogenase: gabD; succinate-semialdehyde dehydrogenase: LG197_19460.
Acetoacetate <=> Acetoacetyl-CoA. Succinyl-CoA + Acetoacetate <=> Succinate + Acetoacetyl-CoA (R00410, EC 2.8.3.5). Catalysed by 3-oxoacid CoA-transferase subunit A: LG197_19615; 3-oxoacid CoA-transferase subunit B: LG197_19610.
Acetoacetate => Acetoacetyl-CoA. ATP + Acetoacetate + CoA <=> AMP + Diphosphate + Acetoacetyl-CoA (R01357, EC 6.2.1.16). Catalysed by acetoacetyl-CoA synthetase: LG197_18685.
Succinate <=> Fumarate. Quinone + Succinate <=> Hydroquinone + Fumarate (R02164, EC 1.3.5.1). Catalysed by succinate dehydrogenase flavoprotein subunit: sdhA (LG197_24645); succinate dehydrogenase iron-sulfur subunit: LG197_24640; succinate dehydrogenase cytochrome b subunit: sdhC (LG197_24655); succinate dehydrogenase membrane anchor subunit: sdhD (LG197_24650).
Pyruvate => (S)-2-Acetolactate. (S)-2-Acetolactate + CO2 <=> 2 Pyruvate (R00226, EC 2.2.1.6). Catalysed by acetolactate synthase I/II/III large subunit: LG197_00920, LG197_18760, LG197_25585, LG197_27480, LG197_28290; acetolactate synthase I/III small subunit: ilvN (LG197_00915).
(R)-Acetoin <=> (R,R)-Butane-2,3-diol. (R,R)-Butane-2,3-diol + NAD+ <=> (R)-Acetoin + NADH + H+ (R02946, EC 1.1.1.4). Catalysed by (R,R)-butanediol dehydrogenase / meso-butanediol dehydrogenase / diacetyl reductase: LG197_07950.
Diacetyl => (R)-Acetoin. (R)-Acetoin + NAD+ <=> Diacetyl + NADH + H+ (R02855, EC 1.1.1.303). Catalysed by (R,R)-butanediol dehydrogenase / meso-butanediol dehydrogenase / diacetyl reductase: LG197_07950.
Butanal => Butanoyl-CoA. Butanal + CoA + NAD+ <=> Butanoyl-CoA + NADH + H+ (R01172, EC 1.2.1.10). Catalysed by acetaldehyde dehydrogenase: LG197_17410, LG197_17485.
Butanoyl-CoA => Crotonoyl-CoA. Butanoyl-CoA + FAD <=> FADH2 + Crotonoyl-CoA (R01175, EC 1.3.8.1). Catalysed by butyryl-CoA dehydrogenase: LG197_13975.
Crotonoyl-CoA => Butanoyl-CoA. Butanoyl-CoA + NAD+ <=> Crotonoyl-CoA + NADH + H+ (R01171, EC 1.3.1.44). Catalysed by enoyl-[acyl-carrier protein] reductase / trans-2-enoyl-CoA reductase (NAD+): LG197_00610.
Crotonoyl-CoA <=> (S)-3-Hydroxybutanoyl-CoA. (S)-3-Hydroxybutanoyl-CoA <=> Crotonoyl-CoA + H2O (R03026, EC 4.2.1.17). Catalysed by enoyl-CoA hydratase: LG197_19000, LG197_13980; 3-hydroxyacyl-CoA dehydrogenase / enoyl-CoA hydratase / 3-hydroxybutyryl-CoA epimerase / enoyl-CoA isomerase: fadB (LG197_13560).
(S)-3-Hydroxybutanoyl-CoA <=> Acetoacetyl-CoA. (S)-3-Hydroxybutanoyl-CoA + NAD+ <=> Acetoacetyl-CoA + NADH + H+ (R01975, EC 1.1.1.35). Catalysed by 3-hydroxyacyl-CoA dehydrogenase / enoyl-CoA hydratase / 3-hydroxybutyryl-CoA epimerase / enoyl-CoA isomerase: fadB.
(S)-3-Hydroxybutanoyl-CoA <=> Acetoacetyl-CoA. (S)-3-Hydroxybutanoyl-CoA + NADP+ <=> Acetoacetyl-CoA + NADPH + H+ (R01976, EC 1.1.1.157). Catalysed by 3-hydroxybutyryl-CoA dehydrogenase: LG197_15370, paaC (LG197_19010), LG197_21700.
(S)-3-Hydroxybutanoyl-CoA <=> (R)-3-Hydroxybutanoyl-CoA (R03276, EC 5.1.2.3). Catalysed by 3-hydroxyacyl-CoA dehydrogenase / enoyl-CoA hydratase / 3-hydroxybutyryl-CoA epimerase / enoyl-CoA isomerase: fadB.
(R)-3-Hydroxybutanoyl-CoA <=> Poly-beta-hydroxybutyrate. n (R)-3-Hydroxybutanoyl-CoA <=> Poly-beta-hydroxybutyrate + n CoA (R04254, EC 2.3.1.304). Catalysed by poly[(R)-3-hydroxyalkanoate] polymerase subunit PhaC: phaC (LG197_02710), phaC (LG197_02720).
2-Hydroxyglutarate <=> 2-Hydroxyglutaryl-CoA. Acetyl-CoA + 2-Hydroxyglutarate <=> Acetate + 2-Hydroxyglutaryl-CoA (R04000, EC 2.8.3.12). Catalysed by glutaconate CoA-transferase, subunit A: LG197_28390; glutaconate CoA-transferase, subunit B: LG197_28385.
Succinyl-CoA <=> Succinate. Succinyl-CoA + Acetate <=> Acetyl-CoA + Succinate (R10343, EC 2.8.3.18). Catalysed by succinyl-CoA:acetate CoA-transferase: LG197_05730.
meso-2,3-Butanediol <=> (S)-Acetoin. meso-2,3-Butanediol + NAD+ <=> (S)-Acetoin + NADH + H+ (R10504, EC 1.1.1.-). Catalysed by (R,R)-butanediol dehydrogenase / meso-butanediol dehydrogenase / diacetyl reductase: LG197_07950.

[Compounds on the reference map, across all species]
Pyruvate; Acetyl-CoA; L-Glutamate; 2-Oxoglutarate; Succinate; Succinyl-CoA; Fumarate; Methanol; Butanoyl-CoA; Acetoacetate; Acetone; Succinate semialdehyde; Butanoic acid; Acetoacetyl-CoA; 4-Aminobutanoate; (S)-3-Hydroxy-3-methylglutaryl-CoA; (R)-Malate; Diacetyl; (R)-Acetoin; Crotonoyl-CoA; 4-Hydroxybutanoic acid; (R)-3-Hydroxybutanoate; (S)-3-Hydroxybutanoyl-CoA; Maleic acid; Butanal; (S)-Acetoin; Propan-2-ol; Vinylacetyl-CoA; Glutaconyl-1-CoA; Butanoylphosphate; 2-Hydroxyglutarate; (R,R)-Butane-2,3-diol; (S,S)-Butane-2,3-diol; 2-Hydroxyglutaryl-CoA; (R)-3-Hydroxybutanoyl-CoA; (R)-3-((R)-3-Hydroxybutanoyloxy)butanoate; (S)-2-Acetolactate; 1-Butanol; Poly-beta-hydroxybutyrate; 3-Butynoate; 3-Butyn-1-al; 3-Butyn-1-ol; 4-Hydroxybutyryl-CoA; Methyl acetate; meso-2,3-Butanediol; Propane; Butane

This pathway is Butanoate metabolism - Pseudomonas asiatica.
KEGG pathway pasi00650
Class: Metabolism > Carbohydrate metabolism

[Related pathways]
Glycolysis / Gluconeogenesis; Citrate cycle (TCA cycle); Alanine, aspartate and glutamate metabolism; Arginine and proline metabolism; Pyruvate metabolism; Vitamin B6 metabolism
